TAF11
Organism: Homo sapiens
Evidence: text mining, prediction, high-throughput screens or automatic expansion of pathway diagrams; not curated as such by hand
Identifier: Q15544
Protein name: Transcription initiation factor TFIID subunit 11

Text-mined or predicted regulation:
- FOXO1 (Forkhead box protein O1) induces transcription of TAF11 [TFactS, DoRothEA confidence D; PMID 18301748]
- TBP (TATA-box-binding protein) induces transcription of TAF11 [ExTRI; PMID 9108034]
- Transcription factors without a cited paper, each regulates transcription of TAF11: E2F1, E2F2 [RegNetwork, TRED, DoRothEA confidence D]; ETS1, GATA3 [PAZAR, DoRothEA confidence D]; JUND [ENCODE-proximal]